# Terpenoid backbone biosynthesis - Dyadobacter pollutisoli
KEGG pathway dpf00900
Organism: Dyadobacter pollutisoli (Prokaryotes > Bacteria > Bacteroidota > Dyadobacter)
Projected from a reference pathway through KEGG orthologs, so not all of it need apply to this organism.
Class: Metabolism > Metabolism of terpenoids and polyketides

[C5 isoprenoid biosynthesis, non-mevalonate pathway (module M00096, complete in this genome)]
Step 1: D-Glyceraldehyde 3-phosphate + Pyruvate <=> 1-Deoxy-D-xylulose 5-phosphate. Pyruvate + D-Glyceraldehyde 3-phosphate <=> 1-Deoxy-D-xylulose 5-phosphate + CO2 (R05636, EC 2.2.1.7). Catalysed by 1-deoxy-D-xylulose-5-phosphate synthase: dxs (ON006_25135).
Step 2: 1-Deoxy-D-xylulose 5-phosphate => 2-C-Methyl-D-erythritol 4-phosphate. 2-C-Methyl-D-erythritol 4-phosphate + NADP+ <=> 1-Deoxy-D-xylulose 5-phosphate + NADPH + H+ (R05688, EC 1.1.1.267). Catalysed by 1-deoxy-D-xylulose-5-phosphate reductoisomerase: ON006_25265.
Step 3: 2-C-Methyl-D-erythritol 4-phosphate => 4-(Cytidine 5'-diphospho)-2-C-methyl-D-erythritol. 2-C-Methyl-D-erythritol 4-phosphate + CTP <=> 4-(Cytidine 5'-diphospho)-2-C-methyl-D-erythritol + Diphosphate (R05633, EC 2.7.7.60). Catalysed by 2-C-methyl-D-erythritol 4-phosphate cytidylyltransferase: ON006_21980.
Step 4: 4-(Cytidine 5'-diphospho)-2-C-methyl-D-erythritol => 2-Phospho-4-(cytidine 5'-diphospho)-2-C-methyl-D-erythritol. 4-(Cytidine 5'-diphospho)-2-C-methyl-D-erythritol + ATP <=> 2-Phospho-4-(cytidine 5'-diphospho)-2-C-methyl-D-erythritol + ADP (R05634, EC 2.7.1.148). Catalysed by 4-diphosphocytidyl-2-C-methyl-D-erythritol kinase: ispE (ON006_26810).
Step 5: 2-Phospho-4-(cytidine 5'-diphospho)-2-C-methyl-D-erythritol => 2-C-Methyl-D-erythritol 2,4-cyclodiphosphate. 2-Phospho-4-(cytidine 5'-diphospho)-2-C-methyl-D-erythritol <=> 2-C-Methyl-D-erythritol 2,4-cyclodiphosphate + CMP (R05637, EC 4.6.1.12). Catalysed by 2-C-methyl-D-erythritol 2,4-cyclodiphosphate synthase: ispF (ON006_30715).
Step 6: 2-C-Methyl-D-erythritol 2,4-cyclodiphosphate => 1-Hydroxy-2-methyl-2-butenyl 4-diphosphate. 2-C-Methyl-D-erythritol 2,4-cyclodiphosphate + 2 Reduced ferredoxin <=> 1-Hydroxy-2-methyl-2-butenyl 4-diphosphate + H2O + 2 Oxidized ferredoxin (R08689, EC 1.17.7.1). Catalysed by (E)-4-hydroxy-3-methylbut-2-enyl-diphosphate synthase: ispG (ON006_08165). Alternatively: 1-Hydroxy-2-methyl-2-butenyl 4-diphosphate + H2O + Oxidized flavodoxin <=> 2-C-Methyl-D-erythritol 2,4-cyclodiphosphate + Reduced flavodoxin (R10859, EC 1.17.7.3). Catalysed by (E)-4-hydroxy-3-methylbut-2-enyl-diphosphate synthase: ispG.
Step 7: 1-Hydroxy-2-methyl-2-butenyl 4-diphosphate => Isopentenyl diphosphate. 1-Hydroxy-2-methyl-2-butenyl 4-diphosphate + 2 Reduced ferredoxin + 2 H+ <=> Isopentenyl diphosphate + 2 Oxidized ferredoxin + H2O (R05884, EC 1.17.7.4). Catalysed by 4-hydroxy-3-methylbut-2-en-1-yl diphosphate reductase: ON006_24025.
Step 8: Isopentenyl diphosphate <=> Dimethylallyl diphosphate (R01123, EC 5.3.3.2). Catalysed by isopentenyl-diphosphate Delta-isomerase: idi (ON006_14395).

[C10-C20 isoprenoid biosynthesis, bacteria (module M00364, complete in this genome)]
Step 1: Dimethylallyl diphosphate + Isopentenyl diphosphate => Geranyl diphosphate. Dimethylallyl diphosphate + Isopentenyl diphosphate <=> Diphosphate + Geranyl diphosphate (R01658, EC 2.5.1.1). Catalysed by geranylgeranyl diphosphate synthase, type II: ON006_23955.
Step 2: Geranyl diphosphate + Isopentenyl diphosphate => trans,trans-Farnesyl diphosphate. Geranyl diphosphate + Isopentenyl diphosphate <=> Diphosphate + trans,trans-Farnesyl diphosphate (R02003, EC 2.5.1.10). Catalysed by geranylgeranyl diphosphate synthase, type II: ON006_23955.
Step 3: trans,trans-Farnesyl diphosphate + Isopentenyl diphosphate => Geranylgeranyl diphosphate. trans,trans-Farnesyl diphosphate + Isopentenyl diphosphate <=> Diphosphate + Geranylgeranyl diphosphate (R02061, EC 2.5.1.29). Catalysed by geranylgeranyl diphosphate synthase, type II: ON006_23955.

[Further reactions]
* Acetyl-CoA <=> Acetoacetyl-CoA. 2 Acetyl-CoA <=> CoA + Acetoacetyl-CoA (R00238, EC 2.3.1.9). Catalysed by acetyl-CoA C-acetyltransferase: ON006_16350.
* 1-Hydroxy-2-methyl-2-butenyl 4-diphosphate => Dimethylallyl diphosphate. Dimethylallyl diphosphate + 2 Oxidized ferredoxin + H2O <=> 1-Hydroxy-2-methyl-2-butenyl 4-diphosphate + 2 Reduced ferredoxin + 2 H+ (R08210, EC 1.17.7.4). Catalysed by 4-hydroxy-3-methylbut-2-en-1-yl diphosphate reductase: ON006_24025.
* trans,trans-Farnesyl diphosphate => di-trans,poly-cis-Undecaprenyl diphosphate. trans,trans-Farnesyl diphosphate + 8 Isopentenyl diphosphate <=> di-trans,poly-cis-Undecaprenyl diphosphate + 8 Diphosphate (R06447, EC 2.5.1.31). Catalysed by undecaprenyl diphosphate synthase: ON006_28595.
* trans,trans-Farnesyl diphosphate => all-trans-Octaprenyl diphosphate. trans,trans-Farnesyl diphosphate + 5 Isopentenyl diphosphate <=> all-trans-Octaprenyl diphosphate + 5 Diphosphate (R09248, EC 2.5.1.90). Catalysed by octaprenyl-diphosphate synthase: ON006_18210.

[Modules complete in this genome]
* C10-C20 isoprenoid biosynthesis, bacteria (M00364)
* C5 isoprenoid biosynthesis, non-mevalonate pathway (M00096)
